Organism: Rugamonas brunnea. Proteins placed by automatic annotation (unreviewed entries).

Sub-pathway: 7,8-dihydrofolate from 2-amino-4-hydroxy-6-hydroxymethyl-7,8-dihydropteridine diphosphate and 4-aminobenzoate
Step 1 of 2: dihydropteroate synthase (EC 2.5.1.15). Genes: folP (H3H37_02085, A0A7W2ENN6)
  (7,8-dihydropterin-6-yl)methyl diphosphate + 4-aminobenzoate = 7,8-dihydropteroate + diphosphate [RHEA:19949]
Step 2 of 2: tetrahydrofolate synthase (EC 6.3.2.17); dihydrofolate synthase (EC 6.3.2.12). Genes: folC (H3H37_22845, A0A7W2EWJ4)
  (6S)-5,6,7,8-tetrahydrofolyl-(gamma-L-Glu)(n) + L-glutamate + ATP = (6S)-5,6,7,8-tetrahydrofolyl-(gamma-L-Glu)(n+1) + ADP + phosphate + H(+) [RHEA:10580]
  7,8-dihydropteroate + L-glutamate + ATP = 7,8-dihydrofolate + ADP + phosphate + H(+) [RHEA:23584]
  10-formyltetrahydrofolyl-(gamma-L-Glu)(n) + L-glutamate + ATP = 10-formyltetrahydrofolyl-(gamma-L-Glu)(n+1) + ADP + phosphate + H(+) [RHEA:51904]
  (6R)-5,10-methylenetetrahydrofolyl-(gamma-L-Glu)(n) + L-glutamate + ATP = (6R)-5,10-methylenetetrahydrofolyl-(gamma-L-Glu)(n+1) + ADP + phosphate + H(+) [RHEA:51912]

Sub-pathway: 5,6,7,8-tetrahydrofolate from 7,8-dihydrofolate
Step 1 of 1: dihydrofolate reductase (EC 1.5.1.3). Genes: H3H37_15680 (A0A7W2ETY3)
  (6S)-5,6,7,8-tetrahydrofolate + NADP(+) = 7,8-dihydrofolate + NADPH + H(+) [RHEA:15009]

Not placed at a step:
Other members. Genes: folK (H3H37_18645, A0A7W2EUY8)

Pathway: tetrahydrofolate biosynthesis (cofactor biosynthesis) in Rugamonas brunnea.
